Organism: Malurus cyaneus samueli. Proteins placed by automatic annotation (unreviewed entries).

Sub-pathway: hypotaurine from L-cysteine
Step 1 of 2: cysteine dioxygenase (EC 1.13.11.20). Genes: ENSMCSG00000013628.1 (A0A8C5UB41)
  L-cysteine + O2 = 3-sulfino-L-alanine + H(+) [RHEA:20441]

Pathway: taurine biosynthesis (organosulfur biosynthesis) in Malurus cyaneus samueli.
